Exchange and demand reactions in Flammeovirga pacifica WPAGA1
Subsystem of EMBL GEMs Flammeovirga pacifica WPAGA1, a genome-scale metabolic model of Flammeovirga pacifica WPAGA1. It holds 175 reactions.

Boundary reactions, extracellular space, both ways: D-Glucose; H2O; 1,4-alpha-D-glucan; H+; 2-Phosphoglycolate; L-Leucine; 4-Hydroxybenzaldehyde; 4-Hydroxy-benzyl alcohol; 4-Hydroxybenzoate; L-Alanine; Chloride; 5-Dehydro-D-gluconate; 5-Methylthio-D-ribose; L-Arabinose; Alpha-L-Arabinan (3 subunits); L Arabinitol; 4-Aminobutanoate; Acetoacetate; Acetaldehyde; Acetate; Choline; Phosphate; R Acetoin; Adenosine; Inosine; Ammonium; Adenine; L-Malate; L-Asparagine; L-Cysteine; D-Alanine; L-Glutamine; Glycine; L-Arginine; Cys-Gly; Maltose; Maltotriose; Starch n=1200 repeat units (300 repeat units amylose, 900 repeat units amylopectin, corresponds to potatoe starch); Amylose (n=300 repeat units, alpha-1,4-glc); D Arabinose; Fe3+; L-Aspartate; Arsenite; Arsenate; Potassium; L-Proline; Methanol; R R 2 3 Butanediol; Butanol; Butyrate (n-C4:0); Calcium; Cellulose (n=6 repeating units); Cellulose (n=4 repeating units); Choline sulfate; Citrate; Magnesium; Mn2+; Co2+; Zinc; Succinate; Formate; Oxalate; CO2; Cu2+; O2; L-Glutamate; Cytidine; Deoxyadenosine; Deoxyinosine; Decanoate (n-C10:0); Deoxycytidine; Deoxyguanosine; Deoxyribose; D-Serine; Deoxyuridine; Celluose (n=500 repeating units, beta-1,4 glc); D-Galacturonate; Ethanolamine; Ethanol; H2; Fe2+; Enterochelin; Fe-enterobactin; L-Fucose; Fumarate; Sn-Glycero-3-phosphoethanolamine; D-Galactose; D-Galactonate; D-Galactarate; Galactomannan(n=4 repeat units mannose, alpha-1,4 man); Galactomannan (n=600 repeat units mannose, alpha-1,4 man); Galactomannan(n=6 repeat units mannose, alpha-1,4 man); Galactitol; Reduced glutathione; D-Gluconate; Glucomannan (n=4 repeat units, glc beta-1,4 man); Glucomannan (n=600 repeat units, glc beta-1,4 man); Glucomannan (n=6 repeat units, glc beta-1,4 man); D-Glucuronate; Beta-1,3/1,4-glucan (Barley, n=1500, Glc beta1->3,4 Glc); Beta-1,3/1,4-glucan (Barley, n=6, Glc beta1->3,4 Glc); Beta-1,3/1,4-glucan (Barley, n=4, Glc beta1->3,4 Glc); Glycine betaine; Glycogen (n=1500 repeat units) (glc alpha 1,4/6 glc); Glycerol; 4-Amino-4-deoxy-L-arabinose modified core oligosaccharide lipid A (G. metallireducens, variant 2); Guanosine; Oxidized glutathione; Hydrogen peroxide; Guanine; Hydrogen sulfide; 4-Hydroxyphenylacetate; Hypoxanthine; Hexanoate (n-C6:0); Taurine; Indole 3 acetaldehyde; L-Isoleucine; Myo-Inositol; KDO(2)-lipid IV(A); Alpha L Arabinan; Lactose; L-alanine-L-glutamate; KDO(2)-lipid (A); L-Lactate; Laminaribiose; Laminarin (n=30 repeat units, beta -1,3 glc); D-Mannose 1-phosphate; Mannotetraose; Melibiose; Molybdate; NMN; Nitrite; N Ribosylnicotinamide C11H15N2O5; Nitrate; Uridine; Undecaprenyl diphosphate galactose-rhamnose-mannose-abequose-acetyl; Octanoate (n-C8:0); Phenylacetaldehyde; Phenylacetic acid; Phthiocerol dimycocerosate A (Mtb); (R)-Pantothenate; Propionate (n-C3:0); 1-Propanol; L-Prolinylglycine; Pullulan (n=1200 repeat units, alpha-1,4 and alph-1,6 bounds); Pyruvate; Sulfate; L-Valine; Spermidine; Urea.

Boundary reactions, extracellular space, both ways: L-Rhamnose; Salmochelin-S2-Fe-III; Salmochelin-SX; D-Sorbitol; Sulfite; Sulfur; D-tartrate; Thymidine; Toluene; Thiosulfate; Uracil; Xanthosine; Xylan (12 backbone units, 3 glcur side chain); Xylan (4 backbone units, 1 glcur side chain); Xylan (8 backbone units, 2 glcur side chain); Xylotriose; D-Xylose; Xylobiose.

Boundary reactions, cytosol, leaves the system: P-Cresol; 4-Hydroxy-benzyl alcohol; 5'-deoxyribose; Bis-molybdopterin guanine dinucleotide; Heme O; Lipoate (protein bound); Siroheme.